EMBL GEMs Pediococcus damnosus TMW 2 1535: Inorganic Ion Transport and Metabolism
Organism: Pediococcus damnosus TMW 2 1535
23 reactions and 7 genes.
The model file names no subsystems; reactions are grouped by the subsystem or pathway that their identifiers have in BiGG, VMH, KEGG or MetaCyc, so a group may be only a fragment of its pathway.

- H+ [cytosol] + 2 Chloride [periplasm] → 2 Chloride [cytosol] + H+ [periplasm]. Chloride transport out via proton antiport (2:1) (periplasm), encoded by ADU73_RS03475 [WP_046871565_1].
- ATP [cytosol] + H2O [cytosol] + Magnesium [periplasm] → ADP [cytosol] + H+ [cytosol] + Magnesium [cytosol] + Phosphate [cytosol]. Magnesium (Mg+2) ABC transporter (ubtake, periplasm) (EC 3.6.3.2), encoded by WP_046870992.1 or ADU73_RS04015 [WP_046871995_1].
- Sodium [cytosol] + H+ [periplasm] → H+ [cytosol] + Sodium [periplasm]. Sodium transport out via proton antiport (cytoplasm to periplasm), encoded by WP_062916640.1.
- Ammonium [periplasm] ⇌ Ammonium [cytosol]. Ammonia reversible transport (periplasm), spontaneous (no gene).
- H+ [periplasm] + Phosphate [periplasm] ⇌ H+ [cytosol] + Phosphate [cytosol]. Phosphate reversible transport via symport (periplasm), no gene assigned.
- ATP [cytosol] + Cadmium [cytosol] + H2O [cytosol] → ADP [cytosol] + H+ [cytosol] + Phosphate [cytosol] + Cadmium [periplasm]. Cadmium (Cd+2) ABC transporter (periplasm) (EC 3.6.3.46), encoded by ADU73_RS01005 [WP_046872508_1].
- Cadmium [periplasm] → Cadmium [cytosol]. Cadmium (+2) transport in via permease (no H+), no gene assigned.
- Cadmium [cytosol] + H+ [periplasm] → H+ [cytosol] + Cadmium [periplasm]. Cadmium (Cd+2) transport out via proton antiport (periplasm), encoded by WP_046871274.1.
- ATP [cytosol] + Co2+ [cytosol] + H2O [cytosol] → ADP [cytosol] + H+ [cytosol] + Phosphate [cytosol] + Co2+ [periplasm]. Cobalt (Co+2) ABC transporter (periplasm), encoded by ADU73_RS01005 [WP_046872508_1].
- Co2+ [periplasm] → Co2+ [cytosol]. Cobalt transport in via permease (no H+), no gene assigned.
- Co2+ [cytosol] + H+ [periplasm] → H+ [cytosol] + Co2+ [periplasm]. Cobalt (Co+2) transport out via proton antiport (periplasm), encoded by WP_046871274.1.
- ATP [cytosol] + Cu2+ [cytosol] + H2O [cytosol] → ADP [cytosol] + H+ [cytosol] + Phosphate [cytosol] + Cu2+ [periplasm]. Copper (Cu+2) ABC transporter (periplasm) (EC 3.6.3.4), encoded by ADU73_RS01005 [WP_046872508_1].
- Cu2+ [periplasm] → Cu2+ [cytosol]. Copper transport in via permease (no H+), no gene assigned.
- H+ [periplasm] + Potassium [periplasm] → H+ [cytosol] + Potassium [cytosol]. Potassium transport in via proton symport (periplasm), encoded by WP_056986617.1.
- Potassium [cytosol] + H+ [periplasm] → H+ [cytosol] + Potassium [periplasm]. Potassium transport out via proton antiport (periplasm), encoded by WP_062916640.1.
- Mn2+ [cytosol] + H+ [periplasm] → H+ [cytosol] + Mn2+ [periplasm]. Manganese (Mn+2) transport out via proton antiport (periplasm), encoded by WP_046871274.1.
- Mn2+ [periplasm] → Mn2+ [cytosol]. Manganese transport in via permease (no H+), no gene assigned.
- ATP [cytosol] + H2O [cytosol] + Nickel [cytosol] → ADP [cytosol] + H+ [cytosol] + Phosphate [cytosol] + Nickel [periplasm]. Nickle (Ni+2) ABC transporter (periplasm) (EC 3.6.3.24), encoded by ADU73_RS01005 [WP_046872508_1].
- Nickel [periplasm] → Nickel [cytosol]. Nickel (+2) transport in via permease (no H+), no gene assigned.
- Nickel [cytosol] + H+ [periplasm] → H+ [cytosol] + Nickel [periplasm]. Nickle (Ni+2) transport out via proton antiport (periplasm), encoded by WP_046871274.1.
- ATP [cytosol] + H2O [cytosol] + Zinc [cytosol] → ADP [cytosol] + H+ [cytosol] + Phosphate [cytosol] + Zinc [periplasm]. Zinc (Zn+2) ABC transporter, efflux (periplasm) (EC 3.6.3.5), encoded by ADU73_RS01005 [WP_046872508_1].
- Zinc [periplasm] → Zinc [cytosol]. Zinc transport in via permease (no H+), no gene assigned.
- Zinc [cytosol] + H+ [periplasm] → H+ [cytosol] + Zinc [periplasm]. Zinc (Zn+2) transport out via proton antiport (periplasm), encoded by WP_046871274.1.

Genes: ADU73_RS01005, WP_046871274.1, ADU73_RS03475, WP_056986617.1, WP_062916640.1, WP_046870992.1, ADU73_RS04015